Folate biosynthesis - Tessaracoccus sp. T2.5-30
KEGG pathway tez00790
Organism: Tessaracoccus sp. T2.5-30 (Prokaryotes > Bacteria > Actinomycetota > Tessaracoccus)
Genes are placed on KEGG's reference pathway by orthology. The organism may not use every step.
Class: Metabolism > Metabolism of cofactors and vitamins

Tetrahydrofolate biosynthesis, GTP => THF (module M00126, partly present):
(1) GTP => Formamidopyrimidine nucleoside triphosphate. GTP + H2O <=> Formamidopyrimidine nucleoside triphosphate (R00428, EC 3.5.4.16). Catalysed by GTP cyclohydrolase IA: BKM78_10820.
(2) Formamidopyrimidine nucleoside triphosphate => 2,5-Diaminopyrimidine nucleoside triphosphate. Formamidopyrimidine nucleoside triphosphate + H2O <=> 2,5-Diaminopyrimidine nucleoside triphosphate + Formate (R05046, EC 3.5.4.16). Catalysed by GTP cyclohydrolase IA: BKM78_10820.
(3) 2,5-Diaminopyrimidine nucleoside triphosphate <=> 2,5-Diamino-6-(5'-triphosphoryl-3',4'-trihydroxy-2'-oxopentyl)-amino-4-oxopyrimidine (R05048, EC 3.5.4.16). Catalysed by GTP cyclohydrolase IA: BKM78_10820.
(4) 2,5-Diamino-6-(5'-triphosphoryl-3',4'-trihydroxy-2'-oxopentyl)-amino-4-oxopyrimidine => 7,8-Dihydroneopterin 3'-triphosphate. 7,8-Dihydroneopterin 3'-triphosphate + H2O <=> 2,5-Diamino-6-(5'-triphosphoryl-3',4'-trihydroxy-2'-oxopentyl)-amino-4-oxopyrimidine (R04639, EC 3.5.4.16). Catalysed by GTP cyclohydrolase IA: BKM78_10820.
(5) 7,8-Dihydroneopterin 3'-triphosphate => Dihydroneopterin phosphate. Reaction R04638. No gene is listed for this step.
(6) Dihydroneopterin phosphate => 7,8-Dihydroneopterin. Reaction R04621. No gene is listed for this step.
(7) 7,8-Dihydroneopterin => 6-(Hydroxymethyl)-7,8-dihydropterin. 7,8-Dihydroneopterin <=> Glycolaldehyde + 6-(Hydroxymethyl)-7,8-dihydropterin (R03504, EC 4.1.2.25). Catalysed by 7,8-dihydroneopterin aldolase/epimerase/oxygenase: BKM78_10830.
(8) 6-(Hydroxymethyl)-7,8-dihydropterin => 6-Hydroxymethyl-7,8-dihydropterin diphosphate. ATP + 6-(Hydroxymethyl)-7,8-dihydropterin <=> AMP + 6-Hydroxymethyl-7,8-dihydropterin diphosphate (R03503, EC 2.7.6.3). Catalysed by 2-amino-4-hydroxy-6-hydroxymethyldihydropteridine diphosphokinase: BKM78_10835.
(9) From the product of step 7: 6-(Hydroxymethyl)-7,8-dihydropterin => Dihydropteroate. 6-(Hydroxymethyl)-7,8-dihydropterin + 4-Aminobenzoate <=> Dihydropteroate + H2O (R03066, EC 2.5.1.15). Catalysed by dihydropteroate synthase: BKM78_09370, BKM78_10825.
(10) From the product of step 8: 6-Hydroxymethyl-7,8-dihydropterin diphosphate => Dihydropteroate. 6-Hydroxymethyl-7,8-dihydropterin diphosphate + 4-Aminobenzoate <=> Diphosphate + Dihydropteroate (R03067, EC 2.5.1.15). Catalysed by dihydropteroate synthase: BKM78_09370, BKM78_10825.
(11) Dihydropteroate => Dihydrofolate. ATP + Dihydropteroate + L-Glutamate <=> ADP + Orthophosphate + Dihydrofolate (R02237, EC 6.3.2.12, 6.3.2.17). Catalysed by dihydrofolate synthase / folylpolyglutamate synthase: BKM78_03335.
(12) Dihydrofolate <=> Tetrahydrofolate. Tetrahydrofolate + NAD+ <=> Dihydrofolate + NADH + H+ (R00936, EC 1.5.1.3). Catalysed by dihydrofolate reductase: BKM78_03725. Alternatively: Tetrahydrofolate + NADP+ <=> Dihydrofolate + NADPH + H+ (R00939, EC 1.5.1.3). Catalysed by dihydrofolate reductase: BKM78_03725.

Further reactions:
GTP => 2,5-Diamino-6-(5-phospho-D-ribosylamino)pyrimidin-4(3H)-one. GTP + 4 H2O <=> Formate + 2,5-Diamino-6-(5-phospho-D-ribosylamino)pyrimidin-4(3H)-one + 2 Orthophosphate (R00425, EC 3.5.4.25). Catalysed by 3,4-dihydroxy 2-butanone 4-phosphate synthase / GTP cyclohydrolase II: BKM78_09620.
GTP => (8S)-3',8-Cyclo-7,8-dihydroguanosine 5'-triphosphate. GTP + S-Adenosyl-L-methionine + Reduced acceptor <=> (8S)-3',8-Cyclo-7,8-dihydroguanosine 5'-triphosphate + 5'-Deoxyadenosine + L-Methionine + Acceptor (R09394, EC 4.1.99.22). Catalysed by GTP 3',8-cyclase: BKM78_11475.
7,8-Dihydroneopterin => 7,8-Dihydroxanthopterin. 7,8-Dihydroneopterin + Oxygen <=> 7,8-Dihydroxanthopterin + Formate + Glycolaldehyde (R11037, EC 1.13.11.81). Catalysed by 7,8-dihydroneopterin aldolase/epimerase/oxygenase: BKM78_10830.
7,8-Dihydroneopterin <=> 7,8-Dihydromonapterin (R11073, EC 5.1.99.8). Catalysed by 7,8-dihydroneopterin aldolase/epimerase/oxygenase: BKM78_10830.
Dihydrofolate <=> Folate. Dihydrofolate + NAD+ <=> Folate + NADH + H+ (R02235, EC 1.5.1.3). Catalysed by dihydrofolate reductase: BKM78_03725.
Folate => Tetrahydrofolate. Tetrahydrofolate + 2 NAD+ <=> Folate + 2 NADH + 2 H+ (R00937, EC 1.5.1.3). Catalysed by dihydrofolate reductase: BKM78_03725.
Tetrahydrofolate <=> THF-L-glutamate. ATP + Tetrahydrofolate + L-Glutamate <=> ADP + Orthophosphate + THF-L-glutamate (R00942, EC 6.3.2.17). Catalysed by dihydrofolate synthase / folylpolyglutamate synthase: BKM78_03335.
Folate => Tetrahydrofolate. Tetrahydrofolate + 2 NADP+ <=> Folate + 2 NADPH + 2 H+ (R00940, EC 1.5.1.3). Catalysed by dihydrofolate reductase: BKM78_03725.
Dihydrofolate <=> Folate. Dihydrofolate + NADP+ <=> Folate + NADPH + H+ (R02236, EC 1.5.1.3). Catalysed by dihydrofolate reductase: BKM78_03725.
7,8-Dihydrobiopterin => Tetrahydrobiopterin. Tetrahydrobiopterin + NADP+ <=> 7,8-Dihydrobiopterin + NADPH + H+ (R11765, EC 1.5.1.3). Catalysed by dihydrofolate reductase: BKM78_03725.
Chorismate => 4-Amino-4-deoxychorismate. Chorismate + L-Glutamine <=> 4-Amino-4-deoxychorismate + L-Glutamate (R01716, EC 2.6.1.85). Catalysed by para-aminobenzoate synthetase component II: BKM78_09280; para-aminobenzoate synthetase / 4-amino-4-deoxychorismate lyase: BKM78_13425.
4-Amino-4-deoxychorismate => 4-Aminobenzoate. 4-Amino-4-deoxychorismate <=> 4-Aminobenzoate + Pyruvate (R05553, EC 4.1.3.38). Catalysed by 4-amino-4-deoxychorismate lyase: BKM78_11350; para-aminobenzoate synthetase / 4-amino-4-deoxychorismate lyase: BKM78_13425.
THF-polyglutamate <=> THF-polyglutamate. ATP + THF-polyglutamate(n) + L-Glutamate <=> ADP + Orthophosphate + THF-polyglutamate(n+1) (R04241, EC 6.3.2.17). Catalysed by dihydrofolate synthase / folylpolyglutamate synthase: BKM78_03335.

Other genes on the map:
BKM78_11530: molybdenum cofactor biosynthesis protein
